# RNA biosynthesis > RNA polymerase II-dependent transcription

Organism: Marchantia polymorpha
Source: MapMan bin assignment (MapMan store resource 538)

RNA biosynthesis > RNA polymerase II-dependent transcription > RNA polymerase-II assembly and nuclear import (5):
mapoly0032s0094, mapoly0127s0050, mapoly0075s0015, mapoly0080s0030, mapoly0043s0065

RNA biosynthesis > RNA polymerase II-dependent transcription > RNA polymerase-II phosphorylation/dephosphorylation (7):
- mapoly0007s0068
- mapoly0027s0185
- mapoly0036s0035
- mapoly0046s0042
- mapoly0124s0024
- mapoly0125s0035
- mapoly0224s0008

RNA biosynthesis > RNA polymerase II-dependent transcription > transcription initiation (26):
- mapoly0001s0028
- mapoly0001s0195
- mapoly0001s0311
- mapoly0005s0033
- mapoly0009s0093
- mapoly0012s0108
- mapoly0019s0153
- mapoly0025s0086
- mapoly0028s0050
- mapoly0033s0069
- mapoly0037s0100
- mapoly0038s0059
- mapoly0044s0012
- mapoly0046s0071
- mapoly0047s0044
- mapoly0053s0055
- mapoly0059s0089
- mapoly0061s0069
- mapoly0063s0044
- mapoly0063s0076
- mapoly0067s0078
- mapoly0088s0021
- mapoly0105s0015
- mapoly0112s0032
- mapoly0118s0029
- mapoly0138s0006

RNA biosynthesis > RNA polymerase II-dependent transcription > transcription co-activation (61):
mapoly0002s0340, mapoly0003s0019, mapoly0004s0244, mapoly0005s0060, mapoly0005s0063, mapoly0005s0080, mapoly0005s0093, mapoly0006s0068, mapoly0007s0084, mapoly0007s0225, mapoly0008s0254, mapoly0009s0091, mapoly0009s0169, mapoly0010s0026, mapoly0010s0094, mapoly0010s0177, mapoly0011s0044, mapoly0011s0105, mapoly0012s0015, mapoly0012s0176, mapoly0013s0130, mapoly0014s0115, mapoly0014s0199, mapoly0015s0206, mapoly0018s0023,
mapoly0022s0114, mapoly0023s0045, mapoly0025s0099, mapoly0027s0148, mapoly0029s0023, mapoly0029s0028, mapoly0029s0052, mapoly0033s0143, mapoly0036s0080, mapoly0040s0126, mapoly0043s0055, mapoly0047s0024, mapoly0048s0004, mapoly0052s0099, mapoly0053s0037, mapoly0055s0059, mapoly0066s0087, mapoly0066s0092, mapoly0074s0018, mapoly0086s0009, mapoly0090s0009, mapoly0096s0053, mapoly0097s0017, mapoly0098s0031, mapoly0110s0011,
mapoly0126s0036, mapoly0129s0030, mapoly0151s0039, mapoly0152s0015, mapoly0154s0004, mapoly0161s0019, mapoly0162s0020, mapoly0169s0015, mapoly0187s0003, mapoly0704s0001, mapolyy_a0045

RNA biosynthesis > RNA polymerase II-dependent transcription > transcription elongation (21):
- mapoly0001s0024
- mapoly0001s0040
- mapoly0001s0052
- mapoly0001s0516
- mapoly0003s0175
- mapoly0003s0199
- mapoly0006s0149
- mapoly0006s0234
- mapoly0008s0061
- mapoly0009s0176
- mapoly0010s0036
- mapoly0015s0194
- mapoly0024s0008
- mapoly0025s0106
- mapoly0027s0102
- mapoly0064s0032
- mapoly0092s0011
- mapoly0095s0008
- mapoly0123s0029
- mapoly0156s0014
- mapoly0166s0006

RNA biosynthesis > RNA polymerase II-dependent transcription > transcription termination (3):
mapoly0014s0219 mapoly0045s0036 mapoly0134s0010

RNA biosynthesis > RNA polymerase II-dependent transcription > upstream transcription pausing (1):
mapoly0098s0013

Identifier: 15.3
Parent bin: RNA biosynthesis
Child terms with annotated genes: RNA biosynthesis > RNA polymerase II-dependent transcription > RNA polymerase-II assembly and nuclear import (5); RNA biosynthesis > RNA polymerase II-dependent transcription > RNA polymerase-II phosphorylation/dephosphorylation (7); RNA biosynthesis > RNA polymerase II-dependent transcription > transcription initiation (26); RNA biosynthesis > RNA polymerase II-dependent transcription > transcription co-activation (61); RNA biosynthesis > RNA polymerase II-dependent transcription > transcription elongation (21); RNA biosynthesis > RNA polymerase II-dependent transcription > transcription termination (3); RNA biosynthesis > RNA polymerase II-dependent transcription > upstream transcription pausing (1)
